Chlorophyll biosynthesis in Pseudo-nitzschia multistriata

Class: Porphyrin-containing compound metabolism. Proteins placed by automatic annotation (unreviewed entries).

Member: magnesium chelatase (EC 6.6.1.1). Genes: PSNMU_V1.4_AUG-EV-PASAV3_0124050 (A0A448ZT88)
  protoporphyrin IX + Mg(2+) + ATP + H2O = Mg-protoporphyrin IX + ADP + phosphate + 3 H(+) [RHEA:13961]
Member: 3,8-divinyl protochlorophyllide a 8-vinyl-reductase (NADPH) (EC 1.3.1.75). Genes: PSNMU_V1.4_AUG-EV-PASAV3_0073080 (A0A448ZEL1), PSNMU_V1.4_AUG-EV-PASAV3_0108460 (A0A448ZP17)
  protochlorophyllide a + NADP(+) = 3,8-divinyl protochlorophyllide a + NADPH + H(+) [RHEA:48884]
Other members. Genes: PSNMU_V1.4_AUG-EV-PASAV3_0064280 (A0A448ZBR4), PSNMU_V1.4_AUG-EV-PASAV3_0084160 (A0A448ZHF5), PSNMU_V1.4_AUG-EV-PASAV3_0087050 (A0A448ZI82)
